Organism: Drosophila virilis. Proteins placed by automatic annotation (unreviewed entries).

Member: diphthine--ammonia ligase (EC 6.3.1.14). Genes: Dvir\GJ16780 (Dvir_GJ16780, B4M8B3)
  diphthine-[translation elongation factor 2] + NH4(+) + ATP = diphthamide-[translation elongation factor 2] + AMP + diphosphate + H(+) [RHEA:19753]
Member: 2-(3-amino-3-carboxypropyl)histidine synthase (EC 2.5.1.108). Genes: Dvir\GJ14065 (Dvir_GJ14065, B4LCR0)
  L-histidyl-[translation elongation factor 2] + S-adenosyl-L-methionine = 2-[(3S)-amino-3-carboxypropyl]-L-histidyl-[translation elongation factor 2] + S-methyl-5'-thioadenosine + H(+) [RHEA:36783]
Member: diphthine methyl ester synthase (EC 2.1.1.314). Genes: Dvir\GJ24174 (Dvir_GJ24174, B4M179)
  2-[(3S)-amino-3-carboxypropyl]-L-histidyl-[translation elongation factor 2] + 4 S-adenosyl-L-methionine = diphthine methyl ester-[translation elongation factor 2] + 4 S-adenosyl-L-homocysteine + 3 H(+) [RHEA:42652]
Other members. Genes: Dvir\GJ10845 (Dvir_GJ10845, B4M410)

Pathway: peptidyl-diphthamide biosynthesis (protein modification) in Drosophila virilis.
